Organism: Solanum lycopersicum
Source: MapMan bin assignment (PLAZA 5.0)

Genes assigned to this bin (1):
- LOC101244518 (probable proteasome inhibitor)

MapMan bin: Protein homeostasis > ubiquitin-proteasome system > 26S proteasome > regulation > regulatory protein (PTRE1)
Identifier: 19.2.5.3.1
Parent bin: Protein homeostasis > ubiquitin-proteasome system > 26S proteasome > regulation
